Pathway: alpha-Linolenic acid metabolism - Bacillus arachidis
KEGG pathway bard00592
Organism: Bacillus arachidis (Prokaryotes > Bacteria > Bacilli > Bacillus)
Genes are placed on KEGG's reference pathway by orthology. The organism may not use every step.
Class: Metabolism > Lipid metabolism

Reactions
  3-Oxo-OPC8-CoA => OPC6-CoA. OPC6-CoA + Acetyl-CoA <=> CoA + 3-Oxo-OPC8-CoA (R07891, EC 2.3.1.16). Catalysed by acetyl-CoA acyltransferase: QRY57_24680, QRY57_23085.
  3-Oxo-OPC6-CoA => OPC4-CoA. OPC4-CoA + Acetyl-CoA <=> CoA + 3-Oxo-OPC6-CoA (R07895, EC 2.3.1.16). Catalysed by acetyl-CoA acyltransferase: QRY57_24680, QRY57_23085.
  3-Oxo-OPC4-CoA => (+)-7-Isojasmonic acid CoA. (+)-7-Isojasmonic acid CoA + Acetyl-CoA <=> CoA + 3-Oxo-OPC4-CoA (R07899, EC 2.3.1.16). Catalysed by acetyl-CoA acyltransferase: QRY57_24680, QRY57_23085.

Compounds on the reference map, across all species
Phosphatidylcholine; (9S,13S,15Z)-12-Oxophyto-10,15-dienoate; (9Z,15Z)-(13S)-12,13-Epoxyoctadeca-9,11,15-trienoic acid; (9S,13S,15Z)-12-Oxo-10,11-dihydrophyto-15-enoate; 13(S)-HPOT; (9Z,12Z,15Z)-Octadecatrienoic acid; (-)-Jasmonic acid; 3-Hexenol; Methyl jasmonate; Stearidonic acid; Traumatic acid; Traumatin; 3-Hexenal; 12-Oxo-9(Z)-dodecenoic acid; 13(S)-HOT; (+)-7-Isojasmonic acid; (+)-7-Isomethyljasmonate; Etherolenic acid; Colnelenic acid; 9(S)-HPOT; 9-Oxononanoic acid; 3,6-Nonadienal; 9,10-EOT; 10-OPDA; 9(S)-HOT; OPC8-CoA; trans-2-Enoyl-OPC8-CoA; 3-Oxo-OPC8-CoA; OPC6-CoA; trans-2-Enoyl-OPC6-CoA; 3-Oxo-OPC6-CoA; OPC4-CoA; trans-2-Enoyl-OPC4-CoA; 3-Oxo-OPC4-CoA; (+)-7-Isojasmonic acid CoA; 2(R)-HPOT; 2(R)-HOT; Heptadecatrienal; Norlinolenic acid; Volicitin; 17-Hydroxylinolenic acid; (3Z)-Hex-3-en-1-yl acetate; 9-Hydroxy-12-oxo-10(E),15(Z)-octadecadienoic acid; 9-Hydroxy-12-oxo-15(Z)-octadecenoic acid
